Pathway: Aminoacyl-tRNA biosynthesis - Mongoliitalea daihaiensis
KEGG pathway mda00970
Organism: Mongoliitalea daihaiensis (Prokaryotes > Bacteria > Bacteroidota > Mongoliitalea)
Genes are placed on KEGG's reference pathway by orthology. The organism may not use every step.
Class: Genetic Information Processing > Translation

Reactions:
  L-Tyrosine => L-Tyrosyl-tRNA(Tyr). ATP + L-Tyrosine + tRNA(Tyr) <=> AMP + Diphosphate + L-Tyrosyl-tRNA(Tyr) (R02918, EC 6.1.1.1). Catalysed by tyrosyl-tRNA synthetase: IPZ59_15175.
  L-Alanine => L-Alanyl-tRNA. ATP + L-Alanine + tRNA(Ala) <=> AMP + Diphosphate + L-Alanyl-tRNA (R03038, EC 6.1.1.7). Catalysed by alanyl-tRNA synthetase: alaS (IPZ59_16130).
  L-Arginine => L-Arginyl-tRNA(Arg). ATP + L-Arginine + tRNA(Arg) <=> AMP + Diphosphate + L-Arginyl-tRNA(Arg) (R03646, EC 6.1.1.19). Catalysed by arginyl-tRNA synthetase: IPZ59_11475.
  L-Asparagine => L-Asparaginyl-tRNA(Asn). ATP + L-Asparagine + tRNA(Asn) <=> AMP + Diphosphate + L-Asparaginyl-tRNA(Asn) (R03648, EC 6.1.1.22). Catalysed by asparaginyl-tRNA synthetase: asnS (IPZ59_00490).
  L-Asparaginyl-tRNA(Asn) => L-Aspartyl-tRNA(Asn). L-Asparaginyl-tRNA(Asn) + L-Glutamate + Orthophosphate + ADP <=> L-Aspartyl-tRNA(Asn) + L-Glutamine + ATP + H2O (R04212, EC 6.3.5.6). Catalysed by aspartyl-tRNA(Asn)/glutamyl-tRNA(Gln) amidotransferase subunit A: gatA (IPZ59_10710); aspartyl-tRNA(Asn)/glutamyl-tRNA(Gln) amidotransferase subunit B: gatB (IPZ59_16125); aspartyl-tRNA(Asn)/glutamyl-tRNA(Gln) amidotransferase subunit C: gatC (IPZ59_18560).
  L-Cysteine => L-Cysteinyl-tRNA(Cys). ATP + L-Cysteine + tRNA(Cys) <=> AMP + Diphosphate + L-Cysteinyl-tRNA(Cys) (R03650, EC 6.1.1.16). Catalysed by cysteinyl-tRNA synthetase: IPZ59_10130.
  Glutaminyl-tRNA => L-Glutamyl-tRNA(Gln). Glutaminyl-tRNA + L-Glutamate + Orthophosphate + ADP <=> L-Glutamyl-tRNA(Gln) + L-Glutamine + ATP + H2O (R03905, EC 6.3.5.7). Catalysed by aspartyl-tRNA(Asn)/glutamyl-tRNA(Gln) amidotransferase subunit A: gatA; aspartyl-tRNA(Asn)/glutamyl-tRNA(Gln) amidotransferase subunit B: gatB; aspartyl-tRNA(Asn)/glutamyl-tRNA(Gln) amidotransferase subunit C: gatC.
  Glycine => Glycyl-tRNA(Gly). ATP + Glycine + tRNA(Gly) <=> AMP + Diphosphate + Glycyl-tRNA(Gly) (R03654, EC 6.1.1.14). Catalysed by glycyl-tRNA synthetase: IPZ59_07750.
  L-Histidine => L-Histidyl-tRNA(His). ATP + L-Histidine + tRNA(His) <=> AMP + Diphosphate + L-Histidyl-tRNA(His) (R03655, EC 6.1.1.21). Catalysed by histidyl-tRNA synthetase: IPZ59_18985.
  L-Isoleucine => L-Isoleucyl-tRNA(Ile). ATP + L-Isoleucine + tRNA(Ile) <=> AMP + Diphosphate + L-Isoleucyl-tRNA(Ile) (R03656, EC 6.1.1.5). Catalysed by isoleucyl-tRNA synthetase: IPZ59_04250.
  L-Leucine => L-Leucyl-tRNA. ATP + L-Leucine + tRNA(Leu) <=> AMP + Diphosphate + L-Leucyl-tRNA (R03657, EC 6.1.1.4). Catalysed by leucyl-tRNA synthetase: IPZ59_11110.
  L-Lysine => L-Lysyl-tRNA. ATP + L-Lysine + tRNA(Lys) <=> AMP + Diphosphate + L-Lysyl-tRNA (R03658, EC 6.1.1.6). Catalysed by lysyl-tRNA synthetase, class II: lysS (IPZ59_18635).
  L-Methionine => L-Methionyl-tRNA. ATP + L-Methionine + tRNA(Met) <=> AMP + Diphosphate + L-Methionyl-tRNA (R03659, EC 6.1.1.10). Catalysed by methionyl-tRNA synthetase: metG (IPZ59_11765).
  L-Methionyl-tRNA + 10-Formyltetrahydrofolate <=> Tetrahydrofolate + N-Formylmethionyl-tRNA (R03940, EC 2.1.2.9). Catalysed by methionyl-tRNA formyltransferase: IPZ59_12935.
  L-Phenylalanine => L-Phenylalanyl-tRNA(Phe). ATP + L-Phenylalanine + tRNA(Phe) <=> AMP + Diphosphate + L-Phenylalanyl-tRNA(Phe) (R03660, EC 6.1.1.20). Catalysed by phenylalanyl-tRNA synthetase alpha chain: pheS (IPZ59_03810); phenylalanyl-tRNA synthetase beta chain: IPZ59_01455.
  L-Proline => L-Prolyl-tRNA(Pro). ATP + L-Proline + tRNA(Pro) <=> AMP + Diphosphate + L-Prolyl-tRNA(Pro) (R03661, EC 6.1.1.15). Catalysed by prolyl-tRNA synthetase: IPZ59_10540.
  L-Serine => L-Seryl-tRNA(Ser). ATP + L-Serine + tRNA(Ser) <=> AMP + Diphosphate + L-Seryl-tRNA(Ser) (R03662, EC 6.1.1.11). Catalysed by seryl-tRNA synthetase: serS (IPZ59_06020).
  L-Threonine => L-Threonyl-tRNA(Thr). ATP + L-Threonine + tRNA(Thr) <=> AMP + Diphosphate + L-Threonyl-tRNA(Thr) (R03663, EC 6.1.1.3). Catalysed by threonyl-tRNA synthetase: thrS (IPZ59_15680).
  L-Tryptophan => L-Tryptophanyl-tRNA(Trp). ATP + L-Tryptophan + tRNA(Trp) <=> AMP + Diphosphate + L-Tryptophanyl-tRNA(Trp) (R03664, EC 6.1.1.2). Catalysed by tryptophanyl-tRNA synthetase: trpS (IPZ59_13780).
  L-Valine => L-Valyl-tRNA(Val). ATP + L-Valine + tRNA(Val) <=> AMP + Diphosphate + L-Valyl-tRNA(Val) (R03665, EC 6.1.1.9). Catalysed by valyl-tRNA synthetase: IPZ59_12695.
  L-Aspartate => L-Aspartyl-tRNA(Asp). tRNA(Asp) + L-Aspartate + ATP <=> L-Aspartyl-tRNA(Asp) + Diphosphate + AMP (R05577, EC 6.1.1.12). Catalysed by aspartyl-tRNA synthetase: aspS (IPZ59_03795).
  L-Glutamate => L-Glutamyl-tRNA(Glu). tRNA(Glu) + L-Glutamate + ATP <=> L-Glutamyl-tRNA(Glu) + Diphosphate + AMP (R05578, EC 6.1.1.17). Catalysed by glutamyl-tRNA synthetase: IPZ59_01885.
  L-Serine => L-Seryl-tRNA(Sec). ATP + L-Serine + tRNA(Sec) <=> AMP + Diphosphate + L-Seryl-tRNA(Sec) (R08218, EC 6.1.1.11). Catalysed by seryl-tRNA synthetase: serS.

Other genes on the map:
  IPZ59_08120: tRNA-Ala [K14218]
  IPZ59_08540: tRNA-Ala [K14218]
  IPZ59_00470: tRNA-Arg [K14219]
  IPZ59_01910: tRNA-Arg [K14219]
  IPZ59_16385: tRNA-Arg [K14219]
  IPZ59_19560: tRNA-Arg [K14219]
  IPZ59_19580: tRNA-Arg [K14219]
  IPZ59_08400: tRNA-OTHER [K14220]
  IPZ59_08410: tRNA-Asn [K14220]
  IPZ59_13590: tRNA-Asp [K14221]
  IPZ59_13595: tRNA-Asp [K14221]
  IPZ59_09750: tRNA-Cys [K14222]
  IPZ59_17110: tRNA-Gln [K14223]
  IPZ59_13845: tRNA-Glu [K14224]
  IPZ59_13850: tRNA-Glu [K14224]
  IPZ59_03435: tRNA-Gly [K14225]
  IPZ59_09055: tRNA-Gly [K14225]
  IPZ59_08610: tRNA-His [K14226]
  IPZ59_08535: tRNA-Ile [K14227]
  IPZ59_03430: tRNA-Leu [K14228]
  IPZ59_08800: tRNA-Leu [K14228]
  IPZ59_10195: tRNA-Leu [K14228]
  IPZ59_20030: tRNA-Leu [K14228]
  IPZ59_19555: tRNA-Lys [K14229]
  IPZ59_19570: tRNA-Lys [K14229]
  IPZ59_19575: tRNA-Lys [K14229]
  IPZ59_19590: tRNA-Lys [K14229]
  IPZ59_02585: tRNA-Met [K14230]
  IPZ59_14820: tRNA-Ile [K14230]
  IPZ59_14825: tRNA-Met [K14230]
  IPZ59_05580: tRNA-Phe [K14231]
  IPZ59_11340: tRNA-Pro [K14232]
  IPZ59_14075: tRNA-Pro [K14232]
  IPZ59_19565: tRNA-Pro [K14232]
  IPZ59_19585: tRNA-Pro [K14232]
  IPZ59_00410: tRNA-Ser [K14233]
  IPZ59_00625: tRNA-Ser [K14233]
  IPZ59_14685: tRNA-Ser [K14233]
  IPZ59_09060: tRNA-Thr [K14234]
  IPZ59_14885: tRNA-Thr [K14234]
  IPZ59_09070: tRNA-Trp [K14235]
  IPZ59_09050: tRNA-Tyr [K14236]
  IPZ59_07005: tRNA-Val [K14237]
  IPZ59_19695: tRNA-Val [K14237]
  IPZ59_19700: tRNA-Val [K14237]
